Organism: Aspergillus ellipticus CBS 707.79. Proteins placed by automatic annotation (unreviewed entries).

Sub-pathway: UMP from uridine
Step 1 of 1: uridine/cytidine kinase (EC 2.7.1.48). Genes: BO71DRAFT_390895 (A0A319CW17)
  cytidine + ATP = CMP + ADP + H(+) [RHEA:24674]
  uridine + ATP = UMP + ADP + H(+) [RHEA:16825]

Pathway: UMP biosynthesis via salvage pathway (pyrimidine metabolism) in Aspergillus ellipticus CBS 707.79.
